2-deoxy-D-ribose 1-phosphate degradation in Metarhizium brunneum

Class: Carbohydrate degradation. Proteins placed by automatic annotation (unreviewed entries).

Sub-pathway: D-glyceraldehyde 3-phosphate and acetaldehyde from 2-deoxy-alpha-D-ribose 1-phosphate
Step 2 of 2: deoxyribose-phosphate aldolase (EC 4.1.2.4). Genes: deoC_0 (G6M90_00g044740, A0A7D5YX31), deoC_1 (G6M90_00g051610, A0A7D5Z798)
  2-deoxy-D-ribose 5-phosphate = D-glyceraldehyde 3-phosphate + acetaldehyde [RHEA:12821]
